# Carbon fixation pathways in prokaryotes - Paraburkholderia largidicola
KEGG pathway plad00720
Organism: Paraburkholderia largidicola (Prokaryotes > Bacteria > Betaproteobacteria > Paraburkholderia)
Genes are placed on KEGG's reference pathway by orthology. The organism may not use every step.
Only part of this genome's gene assignments is listed here.
Class: Metabolism > Energy metabolism

## Phosphate acetyltransferase-acetate kinase pathway, acetyl-CoA => acetate (module M00579, complete in this genome)
(1) Acetyl-CoA <=> Acetyl phosphate. Acetyl-CoA + Orthophosphate <=> CoA + Acetyl phosphate (R00230, EC 2.3.1.8). Catalysed by phosphate acetyltransferase: PPGU16_54080.
(2) Acetyl phosphate <=> Acetate. ATP + Acetate <=> ADP + Acetyl phosphate (R00315, EC 2.7.2.1). Catalysed by acetate kinase: ackA (PPGU16_54070).

## Reductive citrate cycle (Arnon-Buchanan cycle) (module M00173, partly present)
(1) Acetyl-CoA => Pyruvate. Reaction R01196 or R10866.
(2) Pyruvate => Phosphoenolpyruvate. ATP + Pyruvate + H2O <=> AMP + Phosphoenolpyruvate + Orthophosphate (R00199, EC 2.7.9.2). Catalysed by pyruvate, water dikinase: ppsA (PPGU16_12900).
(3) Phosphoenolpyruvate => Oxaloacetate. Orthophosphate + Oxaloacetate <=> H2O + Phosphoenolpyruvate + CO2 (R00345, EC 4.1.1.31). Catalysed by phosphoenolpyruvate carboxylase: ppc (PPGU16_23740).
(4) Oxaloacetate => (S)-Malate. (S)-Malate + NAD+ <=> Oxaloacetate + NADH + H+ (R00342, EC 1.1.1.37). Catalysed by malate dehydrogenase: mdh (PPGU16_50950).
(5) (S)-Malate <=> Fumarate. (S)-Malate <=> Fumarate + H2O (R01082, EC 4.2.1.2). Catalysed by fumarate hydratase, class II: fumC_1 (PPGU16_08690), fumC_2 (PPGU16_78530).
(6) Fumarate <=> Succinate. Quinone + Succinate <=> Hydroquinone + Fumarate (R02164, EC 1.3.5.1). Catalysed by succinate dehydrogenase flavoprotein subunit: sdhA_1 (PPGU16_50990), sdhA_2 (PPGU16_75830); succinate dehydrogenase iron-sulfur subunit: sdhB-1_1 (PPGU16_51000), sdhB-1_2 (PPGU16_75820); succinate dehydrogenase cytochrome b subunit: sdhC_1 (PPGU16_50970), sdhC_2 (PPGU16_75850); succinate dehydrogenase membrane anchor subunit: sdhD_1 (PPGU16_50980), sdhD_2 (PPGU16_75840).
(7) Succinate => Succinyl-CoA. ATP + Succinate + CoA <=> ADP + Orthophosphate + Succinyl-CoA (R00405, EC 6.2.1.5). Catalysed by succinyl-CoA synthetase beta subunit: sucC_1 (PPGU16_04790), sucC_2 (PPGU16_55220).
(8) Succinyl-CoA => 2-Oxoglutarate. Reaction R01197.
(9) 2-Oxoglutarate => Isocitrate. Isocitrate + NADP+ <=> 2-Oxoglutarate + CO2 + NADPH + H+ (R00267, EC 1.1.1.42). Catalysed by isocitrate dehydrogenase: icd (PPGU16_06200), icd2 (PPGU16_36740).
(10) Isocitrate => cis-Aconitate. Isocitrate <=> cis-Aconitate + H2O (R01900, EC 4.2.1.3). Catalysed by aconitate hydratase 2 / 2-methylisocitrate dehydratase: acnB (PPGU16_39830); aconitate hydratase A / 2-methylisocitrate dehydratase: citB (PPGU16_50890).
(11) cis-Aconitate => Citrate. Citrate <=> cis-Aconitate + H2O (R01325, EC 4.2.1.3). Catalysed by aconitate hydratase 2 / 2-methylisocitrate dehydratase: acnB; aconitate hydratase A / 2-methylisocitrate dehydratase: citB.
(12) Citrate => (3S)-Citryl-CoA. Reaction R01322.
(13) (3S)-Citryl-CoA => Oxaloacetate + Acetyl-CoA. Reaction R00354.

## Further reactions
* Acetyl-CoA => Malonyl-CoA. ATP + Acetyl-CoA + HCO3- <=> ADP + Orthophosphate + Malonyl-CoA (R00742, EC 6.4.1.2). Catalysed by acetyl-CoA carboxylase, biotin carboxylase subunit: accC (PPGU16_27730); acetyl-CoA carboxylase carboxyl transferase subunit beta: accD (PPGU16_51150); acetyl-CoA carboxylase biotin carboxyl carrier protein: accB (PPGU16_27720).
* (R)-Methylmalonyl-CoA <=> Succinyl-CoA (R00833, EC 5.4.99.2). Catalysed by methylmalonyl-CoA mutase: mutA (PPGU16_66630).
* Acetoacetyl-CoA => Acetyl-CoA. 2 Acetyl-CoA <=> CoA + Acetoacetyl-CoA (R00238, EC 2.3.1.9). Catalysed by acetyl-CoA C-acetyltransferase: thlA (PPGU16_45400).
* 10-Formyltetrahydrofolate => 5,10-Methenyltetrahydrofolate. 5,10-Methenyltetrahydrofolate + H2O <=> 10-Formyltetrahydrofolate + H+ (R01655, EC 3.5.4.9). Catalysed by methylenetetrahydrofolate dehydrogenase (NADP+) / methenyltetrahydrofolate cyclohydrolase: folD (PPGU16_11290).
* 5,10-Methenyltetrahydrofolate => 5,10-Methylenetetrahydrofolate. 5,10-Methylenetetrahydrofolate + NADP+ <=> 5,10-Methenyltetrahydrofolate + NADPH (R01220, EC 1.5.1.5). Catalysed by methylenetetrahydrofolate dehydrogenase (NADP+) / methenyltetrahydrofolate cyclohydrolase: folD.
* 5,10-Methylenetetrahydrofolate => 5-Methyltetrahydrofolate. 5-Methyltetrahydrofolate + NAD+ <=> 5,10-Methylenetetrahydrofolate + NADH + H+ (R07168, EC 1.5.1.54). Catalysed by methylenetetrahydrofolate reductase (NADH): metF (PPGU16_30810).
* Acetate => Acetyl-CoA. ATP + Acetate + CoA <=> AMP + Diphosphate + Acetyl-CoA (R00235, EC 6.2.1.1). Catalysed by acetyl-CoA synthetase: PPGU16_41100.

## Modules complete in this genome
* Phosphate acetyltransferase-acetate kinase pathway, acetyl-CoA => acetate (M00579)
